Organism: Caenispirillum salinarum AK4. Proteins placed by automatic annotation (unreviewed entries).

Member: D-alanine--D-alanine ligase (EC 6.3.2.4). Genes: ddl (C882_0076, K9GVJ1)
  2 D-alanine + ATP = D-alanyl-D-alanine + ADP + phosphate + H(+) [RHEA:11224]
Member: UDP-N-acetylmuramate dehydrogenase (EC 1.3.1.98). Genes: murB (C882_0075, K9GYY5)
  UDP-N-acetyl-alpha-D-muramate + NADP(+) = UDP-N-acetyl-3-O-(1-carboxyvinyl)-alpha-D-glucosamine + NADPH + H(+) [RHEA:12248]
Member: UDP-N-acetylmuramoyl-L-alanine--D-glutamate ligase (EC 6.3.2.9). Genes: murD (C882_0071, K9GVI4)
  UDP-N-acetyl-alpha-D-muramoyl-L-alanine + D-glutamate + ATP = UDP-N-acetyl-alpha-D-muramoyl-L-alanyl-D-glutamate + ADP + phosphate + H(+) [RHEA:16429]
Member: UDP-N-acetylglucosamine 1-carboxyvinyltransferase (EC 2.5.1.7). Genes: murA (C882_1786, K9GRC4)
  phosphoenolpyruvate + UDP-N-acetyl-alpha-D-glucosamine = UDP-N-acetyl-3-O-(1-carboxyvinyl)-alpha-D-glucosamine + phosphate [RHEA:18681]
Member: UDP-N-acetylmuramate--L-alanine ligase (EC 6.3.2.8). Genes: murC (C882_0074, K9HHS1)
  UDP-N-acetyl-alpha-D-muramate + L-alanine + ATP = UDP-N-acetyl-alpha-D-muramoyl-L-alanine + ADP + phosphate + H(+) [RHEA:23372]
Member: UDP-N-acetylmuramoyl-L-alanyl-D-glutamate--2,6-diaminopimelate ligase (EC 6.3.2.13). Genes: murE (C882_0068, K9GXJ2)
  UDP-N-acetyl-alpha-D-muramoyl-L-alanyl-D-glutamate + meso-2,6-diaminopimelate + ATP = UDP-N-acetyl-alpha-D-muramoyl-L-alanyl-gamma-D-glutamyl-meso-2,6-diaminopimelate + ADP + phosphate + H(+) [RHEA:23676]
Member: peptidoglycan glycosyltransferase (EC 2.4.99.28). Genes: C882_2918 (K9GJL3), mrdB (C882_2297, K9GKP5), C882_3108 (K9H4N5), mtgA (C882_0918, K9HJD8)
  [GlcNAc-(1->4)-Mur2Ac(oyl-L-Ala-gamma-D-Glu-L-Lys-D-Ala-D-Ala)](n)-di-trans,octa-cis-undecaprenyl diphosphate + beta-D-GlcNAc-(1->4)-Mur2Ac(oyl-L-Ala-gamma-D-Glu-L-Lys-D-Ala-D-Ala)-di-trans,octa-cis-undecaprenyl diphosphate = [GlcNAc-(1->4)-Mur2Ac(oyl-L-Ala-gamma-D-Glu-L-Lys-D-Ala-D-Ala)](n+1)-di-trans,octa-cis-undecaprenyl diphosphate + di-trans,octa-cis-undecaprenyl diphosphate + H(+) [RHEA:23708]
Member: UDP-N-acetylmuramoyl-tripeptide--D-alanyl-D-alanine ligase (EC 6.3.2.10). Genes: murF (C882_0069, K9HHR5)
  D-alanyl-D-alanine + UDP-N-acetyl-alpha-D-muramoyl-L-alanyl-gamma-D-glutamyl-meso-2,6-diaminopimelate + ATP = UDP-N-acetyl-alpha-D-muramoyl-L-alanyl-gamma-D-glutamyl-meso-2,6-diaminopimeloyl-D-alanyl-D-alanine + ADP + phosphate + H(+) [RHEA:28374]
Member: phospho-N-acetylmuramoyl-pentapeptide-transferase (EC 2.7.8.13). Genes: mraY (C882_0070, K9GYY0)
  UDP-N-acetyl-alpha-D-muramoyl-L-alanyl-gamma-D-glutamyl-meso-2,6-diaminopimeloyl-D-alanyl-D-alanine + di-trans,octa-cis-undecaprenyl phosphate = di-trans,octa-cis-undecaprenyl diphospho-N-acetyl-alpha-D-muramoyl-L-alanyl-D-glutamyl-meso-2,6-diaminopimeloyl-D-alanyl-D-alanine + UMP [RHEA:28386]
Member: undecaprenyldiphospho-muramoylpentapeptide beta-N-acetylglucosaminyltransferase (EC 2.4.1.227). Genes: murG (C882_0073, K9GXJ9)
  di-trans,octa-cis-undecaprenyl diphospho-N-acetyl-alpha-D-muramoyl-L-alanyl-D-glutamyl-meso-2,6-diaminopimeloyl-D-alanyl-D-alanine + UDP-N-acetyl-alpha-D-glucosamine = di-trans,octa-cis-undecaprenyl diphospho-[N-acetyl-alpha-D-glucosaminyl-(1->4)]-N-acetyl-alpha-D-muramoyl-L-alanyl-D-glutamyl-meso-2,6-diaminopimeloyl-D-alanyl-D-alanine + UDP + H(+) [RHEA:31227]
Other members. Genes: C882_0413 (K9GUH3), C882_3887 (K9H382), C882_2461 (K9H477), murJ (C882_4327, K9HJ08), C882_4230 (K9HKJ0), C882_3212 (K9HPI0)

Pathway: peptidoglycan biosynthesis (cell wall biogenesis) in Caenispirillum salinarum AK4.
